# RNA processing > RNA modification > pseudouridylation > tRNA pseudouridine synthase (TruA)

Organism: Schrenkiella parvula
Source: MapMan bin assignment (PLAZA 5.0)

Genes assigned to this bin (7):
- Sp1g08410
- Sp1g18110
- Sp1g29390
- Sp3g05900
- Sp4g12880
- Sp5g31240
- Sp7g07040

Identifier: 16.5.3.1
Parent bin: RNA processing > RNA modification > pseudouridylation
